Organism: Ktedonobacterales bacterium, genome GCA_030167145.1 (Chloroflexota); 16 of 20 orthologous groups of one pathway present.

- PurF, Glutamine phosphoribosylpyrophosphate amidotransferase (COG0034; EC 2.4.2.14): OJF49_004583 (WIG61834.1, 509 aa)
  5-phospho-beta-D-ribosylamine + L-glutamate + diphosphate = 5-phospho-alpha-D-ribose 1-diphosphate + L-glutamine + H2O
- PurD, Phosphoribosylamine-glycine ligase (COG0151; EC 6.3.4.13): OJF49_001372 (WIG58626.1, 428 aa)
  5-phospho-beta-D-ribosylamine + glycine + ATP = N(1)-(5-phospho-beta-D-ribosyl)glycinamide + ADP + phosphate + H(+)
- PurN, Folate-dependent phosphoribosylglycinamide formyltransferase (COG0299; EC 2.1.2.2): OJF49_004586 (WIG61837.1, 213 aa)
  N(1)-(5-phospho-beta-D-ribosyl)glycinamide + (6R)-10-formyltetrahydrofolate = N(2)-formyl-N(1)-(5-phospho-beta-D-ribosyl)glycinamide + (6S)-5,6,7,8-tetrahydrofolate + H(+)
- PurL1, Phosphoribosylformylglycinamidine (FGAM) synthase, synthetase domain (COG0046; EC 6.3.5.3): OJF49_004259 (WIG61511.1, 770 aa)
  N(2)-formyl-N(1)-(5-phospho-beta-D-ribosyl)glycinamide + L-glutamine + ATP + H2O = 2-formamido-N(1)-(5-O-phospho-beta-D-ribosyl)acetamidine + L-glutamate + ADP + phosphate + H(+)
- PurL2, Phosphoribosylformylglycinamidine (FGAM) synthase, glutamine amidotransferase domain (COG0047; EC 6.3.5.3): OJF49_000695 (WIG57950.1, 241 aa)
  N(2)-formyl-N(1)-(5-phospho-beta-D-ribosyl)glycinamide + L-glutamine + ATP + H2O = 2-formamido-N(1)-(5-O-phospho-beta-D-ribosyl)acetamidine + L-glutamate + ADP + phosphate + H(+)
- PurS, Phosphoribosylformylglycinamidine (FGAM) synthase, PurS subunit (COG1828; EC 6.3.5.3): OJF49_003291 (WIG60543.1, 100 aa)
  N(2)-formyl-N(1)-(5-phospho-beta-D-ribosyl)glycinamide + L-glutamine + ATP + H2O = 2-formamido-N(1)-(5-O-phospho-beta-D-ribosyl)acetamidine + L-glutamate + ADP + phosphate + H(+)
- PurM, Phosphoribosylaminoimidazole (AIR) synthetase (COG0150; EC 6.3.3.1): OJF49_004585 (WIG61836.1, 347 aa)
  2-formamido-N(1)-(5-O-phospho-beta-D-ribosyl)acetamidine + ATP = 5-amino-1-(5-phospho-beta-D-ribosyl)imidazole + ADP + phosphate + H(+)
- PurK, Phosphoribosylaminoimidazole carboxylase (NCAIR synthetase) (COG0026; EC 6.3.4.18): OJF49_002340 (WIG59593.1, 381 aa)
  5-amino-1-(5-phospho-beta-D-ribosyl)imidazole + hydrogencarbonate + ATP = 5-carboxyamino-1-(5-phospho-D-ribosyl)imidazole + ADP + phosphate + 2 H(+)
- PurE, Phosphoribosylcarboxyaminoimidazole (NCAIR) mutase (COG0041; EC 5.4.99.18): OJF49_003544 (WIG60796.1, 165 aa)
  5-carboxyamino-1-(5-phospho-D-ribosyl)imidazole + H(+) = 5-amino-1-(5-phospho-D-ribosyl)imidazole-4-carboxylate
- PurC, Phosphoribosylaminoimidazole-succinocarboxamide (SAICAR) synthase (COG0152; EC 6.3.2.6): OJF49_003524 (WIG60776.1, 296 aa)
  5-amino-1-(5-phospho-D-ribosyl)imidazole-4-carboxylate + L-aspartate + ATP = (2S)-2-[5-amino-1-(5-phospho-beta-D-ribosyl)imidazole-4-carboxamido]succinate + ADP + phosphate + 2 H(+)
- PurB, Adenylosuccinate lyase (COG0015; EC 4.3.2.2): OJF49_003979 (WIG61231.1, 433 aa)
  (1) N(6)-(1,2-dicarboxyethyl)-AMP = fumarate + AMP. (2) (2S)-2-[5-amino-1-(5-phospho-beta-D-ribosyl)imidazole-4-carboxamido]succinate = 5-amino-1-(5-phospho-beta-D-ribosyl)imidazole-4-carboxamide + fumarate
- PurH, Phosphoribosylaminoimidazolecarboxamide formyltransferase (AICAR transformylase) (COG0138; EC 2.1.2.3): OJF49_001819 (WIG59072.1, 543 aa)
  (6R)-10-formyltetrahydrofolate + 5-amino-1-(5-phospho-beta-D-ribosyl)imidazole-4-carboxamide = 5-formamido-1-(5-phospho-D-ribosyl)imidazole-4-carboxamide + (6S)-5,6,7,8-tetrahydrofolate
- PurA, Adenylosuccinate synthase (COG0104; EC 6.3.4.4): OJF49_000561 (WIG57816.1, 428 aa)
  IMP + L-aspartate + GTP = N(6)-(1,2-dicarboxyethyl)-AMP + GDP + phosphate + 2 H(+)
- GuaB, IMP dehydrogenase/GMP reductase (COG0516; EC 1.1.1.205): OJF49_001242 (WIG58496.1, 897 aa)
  IMP + NAD(+) + H2O = XMP + NADH + H(+)
- GuaA1, GMP synthase, glutamine amidotransferase domain (COG0518; EC 6.3.5.2): OJF49_004219 (WIG61471.1, 549 aa)
  XMP + L-glutamine + ATP + H2O = GMP + L-glutamate + AMP + diphosphate + 2 H(+)
- GuaA2, GMP synthase, PP-ATPase domain/subunit (COG0519; EC 6.3.5.2): OJF49_004219 (WIG61471.1, 549 aa)
  XMP + L-glutamine + ATP + H2O = GMP + L-glutamate + AMP + diphosphate + 2 H(+)
Not found in this genome: PurT (COG0027), PurU (COG0788), PurP (COG1759), PurO (COG3363)

Pathway or system: Purine biosynthesis.
